Organism: Acinetobacter kyonggiensis. Proteins placed by automatic annotation (unreviewed entries).

Member: aconitate hydratase (EC 4.2.1.3); 2-methylisocitrate dehydratase (EC 4.2.1.99). Genes: SAMN05421643_106142 (A0A1H3IGF6)
  citrate = D-threo-isocitrate [RHEA:10336]
  (2S,3R)-3-hydroxybutane-1,2,3-tricarboxylate = 2-methyl-cis-aconitate + H2O [RHEA:17941]
Member: methylisocitrate lyase (EC 4.1.3.30). Genes: prpB (SAMN05421643_10356, A0A1H3GUK3)
  (2S,3R)-3-hydroxybutane-1,2,3-tricarboxylate = pyruvate + succinate [RHEA:16809]

Pathway: propanoate degradation (organic acid metabolism) in Acinetobacter kyonggiensis.
